ADP-L-glycero-beta-D-manno-heptose biosynthesis in Roseivirga seohaensis subsp. aquiponti

Class: Nucleotide-sugar biosynthesis. Proteins placed by automatic annotation (unreviewed entries).

Sub-pathway: ADP-L-glycero-beta-D-manno-heptose from D-glycero-beta-D-manno-heptose 7-phosphate
Step 4 of 4: ADP-glyceromanno-heptose 6-epimerase (EC 5.1.3.20). Genes: hldD (OB69_04795, A0A0L8ANW8)
  ADP-D-glycero-beta-D-manno-heptose = ADP-L-glycero-beta-D-manno-heptose [RHEA:17577]
